Heme O biosynthesis in Haloferula luteola

Class: Porphyrin-containing compound metabolism. Proteins placed by automatic annotation (unreviewed entries).

Sub-pathway: heme O from protoheme
Step 1 of 1: heme o synthase (EC 2.5.1.141). Genes: ctaB (HNR46_002589, A0A840V9U2)
  heme b + (2E,6E)-farnesyl diphosphate + H2O = Fe(II)-heme o + diphosphate [RHEA:28070]
